amygdalin and prunasin degradation in Paragemmobacter aquarius
Subsystem of Gemmobacter-aquarius (paromita98/RECONSTRUCTION-OF-GENOME-SCALE-METABOLIC-MODEL), a genome-scale metabolic model of Paragemmobacter aquarius. It holds 3 reactions and 1 gene.

reaction | equation | compartment | EC | gene rule | PMID
(R)-Prunasin beta-D-glucohydrolase | H2O + (R)-Prunasin => D-Glucose + Mandelonitrile | cytosol | 3.2.1.118 | NZ_CP028918_1_2996706_2997488 | -
(R)-Prunasin beta-D-glucohydrolase | H2O + (R)-Prunasin => beta-D-Glucose + Mandelonitrile | cytosol | 3.2.1.118 | NZ_CP028918_1_2996706_2997488 | -
(R)-Prunasin beta-D-glucohydrolase | H2O + (R)-Prunasin => Mandelonitrile + ALPHA-D-GLUCOSE | cytosol | 3.2.1.118 | NZ_CP028918_1_2996706_2997488 | -